7,8-dihydroneopterin triphosphate biosynthesis in Hermanssonia centrifuga

Class: Cofactor biosynthesis. Proteins placed by automatic annotation (unreviewed entries).

Other members. Genes: PHLCEN_2v796 (A0A2R6S522)
